Organism: Mus musculus (translated from human by orthology)
Modification: phosphorylation
Evidence: text mining, prediction, high-throughput screens or automatic expansion of pathway diagrams; not curated as such by hand; the effect may be indirect

Proteins and sites reported downstream:
- Actr2: Thr237 [REACH; PMID 22125478]; Thr238 [REACH; PMID 22125478]

Upstream protein: Arpc4
Protein name: Actin-related protein 2/3 complex subunit 4